Oxidoreductases: acting on single donors with incorporation of molecular oxygen (oxygenases). The oxygen incorporated need not be derived from O2 (EC 1.13) in the metabolic network seed_Seed100226_1 of Streptomyces coelicolor (strain ATCC BAA-471 / A3(2) / M145)

- Phenylpyruvate:oxygen oxidoreductase (hydroxylating,decarboxylating) (rxn00999): 3-phenylpyruvate + O2 => CO2 + (2-hydroxyphenyl)acetate [cytoplasm]. Genes: peg.3189 or peg.2889. EC 1.13.11.27
- Protocatechuate:oxygen 3,4-oxidoreductase (decyclizing) (rxn01192): 3,4-dihydroxybenzoate + O2 => 3-carboxy-cis,cis-muconate + 2 H(+) [cytoplasm]. Genes: peg.6636 and peg.6637. EC 1.13.11.3
- L-Lysine:oxygen 2-oxidoreductase (decarboxylating) (rxn00312): L-lysine + O2 => CO2 + 5-aminopentanamide + H2O [cytoplasm]. Genes: peg.1421. EC 1.13.12.2
- L-tryptophan:oxygen 2,3-oxidoreductase (decyclizing) (rxn00478): L-tryptophan + O2 => N-formyl-L-kynurenine [cytoplasm]. Genes: peg.3603. EC 1.13.11.11
